Histidine metabolism in Desulfuribacillus stibiiarsenatis MLFW 2
Subsystem of EMBL GEMs Desulfuribacillus stibiiarsenatis MLFW 2, a genome-scale metabolic model of Desulfuribacillus stibiiarsenatis MLFW 2. It holds 6 reactions and 7 genes.
The model file names no subsystems; reactions are grouped by the subsystem or pathway that their identifiers have in BiGG, VMH, KEGG or MetaCyc, so a group may be only a fragment of its pathway.

reaction | equation | compartment | EC | gene rule | PMID
HISTP: Histidinol-phosphatase | H2O + L-Histidinol phosphate => L-Histidinol + Phosphate | cytosol | 3.1.3.15 | WP_069700693.1 or WP_069702035.1 | -
HISTD: Histidinol dehydrogenase | H2O + L-Histidinol + 2 NAD+ => 3 H+ + L-Histidine + 2 NADH | cytosol | 1.1.1.23 | WP_069700688.1 | -
PRMICI: 1-(5-phosphoribosyl)-5-[(5-phosphoribosylamino)methylideneamino)imidazole-4-carboxamide isomerase | 1-(5-Phosphoribosyl)-5-[(5-phosphoribosylamino)methylideneamino]imidazole-4-carboxamide <=> 5-[(5-phospho-1-deoxyribulos-1-ylamino)methylideneamino]-1-(5-phosphoribosyl)imidazole-4-carboxamide | cytosol | 5.3.1.16 | WP_069700691.1 | -
PRPPS: Phosphoribosylpyrophosphate synthetase | ATP + Alpha-D-Ribose 5-phosphate <=> AMP + H+ + 5-Phospho-alpha-D-ribose 1-diphosphate | cytosol | 2.7.6.1 | WP_069703322.1 | -
ATPPRT: ATP phosphoribosyltransferase | ATP + 5-Phospho-alpha-D-ribose 1-diphosphate => Diphosphate + 1-(5-Phosphoribosyl)-ATP | cytosol | 2.4.2.17 | WP_069700687.1 | -
PRATPP: Phosphoribosyl-ATP pyrophosphatase | H2O + 1-(5-Phosphoribosyl)-ATP => H+ + Diphosphate + 1-(5-Phosphoribosyl)-AMP | cytosol | 3.6.1.31 | WP_069700914.1 | -

Genes: WP_069700687.1, WP_069700688.1, WP_069700693.1, WP_069702035.1, WP_069700914.1, WP_069700691.1, WP_069703322.1